Protein homeostasis > protein quality control > mitochondrial Hsp70 chaperone system > nucleotide exchange factor (MGE)
Arabidopsis thaliana, MapMan bin assignment (MapMan store resource 532)

Identifier: 19.1.3.3
Parent bin: Protein homeostasis > protein quality control > mitochondrial Hsp70 chaperone system

Genes assigned to this bin (2):
- AR192 (Co-chaperone GrpE family protein)
- MGE1 (Co-chaperone GrpE family protein)
